# Photosynthesis > photophosphorylation > chlororespiration > NADH dehydrogenase-like (NDH) complex > subcomplex B

Organism: Oropetium thomaeum
Source: MapMan bin assignment (PLAZA 5.0)

Photosynthesis > photophosphorylation > chlororespiration > NADH dehydrogenase-like (NDH) complex > subcomplex B > component PnsB1/NDF1 (1):
Ot_Chr9_g13814

Photosynthesis > photophosphorylation > chlororespiration > NADH dehydrogenase-like (NDH) complex > subcomplex B > component PnsB2/NDF2 (1):
Ot_Chr4_g00130

Photosynthesis > photophosphorylation > chlororespiration > NADH dehydrogenase-like (NDH) complex > subcomplex B > component PnsB3/NDF4 (1):
Ot_Chr7_g13355

Photosynthesis > photophosphorylation > chlororespiration > NADH dehydrogenase-like (NDH) complex > subcomplex B > component PnsB4/NDF6 (1):
Ot_Chr1_g04182

Photosynthesis > photophosphorylation > chlororespiration > NADH dehydrogenase-like (NDH) complex > subcomplex B > component PnsB5/NDH18 (1):
Ot_Chr3_gn33642

Identifier: 1.1.8.1.3
Parent bin: Photosynthesis > photophosphorylation > chlororespiration > NADH dehydrogenase-like (NDH) complex
Child terms with annotated genes: Photosynthesis > photophosphorylation > chlororespiration > NADH dehydrogenase-like (NDH) complex > subcomplex B > component PnsB1/NDF1 (1); Photosynthesis > photophosphorylation > chlororespiration > NADH dehydrogenase-like (NDH) complex > subcomplex B > component PnsB2/NDF2 (1); Photosynthesis > photophosphorylation > chlororespiration > NADH dehydrogenase-like (NDH) complex > subcomplex B > component PnsB3/NDF4 (1); Photosynthesis > photophosphorylation > chlororespiration > NADH dehydrogenase-like (NDH) complex > subcomplex B > component PnsB4/NDF6 (1); Photosynthesis > photophosphorylation > chlororespiration > NADH dehydrogenase-like (NDH) complex > subcomplex B > component PnsB5/NDH18 (1)
